Serotonin biosynthesis in Gopherus agassizii

Class: Aromatic compound metabolism. Proteins placed by automatic annotation (unreviewed entries).

Sub-pathway: serotonin from L-tryptophan
Step 1 of 2: tryptophan 5-monooxygenase (EC 1.14.16.4). Genes: ENSGAGG00000004490.1 (A0A452GU08), ENSGAGG00000010363.1 (A0A452HFF5)
  (6R)-L-erythro-5,6,7,8-tetrahydrobiopterin + L-tryptophan + O2 = 5-hydroxy-L-tryptophan + (4aS,6R)-4a-hydroxy-L-erythro-5,6,7,8-tetrahydrobiopterin [RHEA:16709]
